Multi-process regulation > G-protein-dependent signalling > G-protein signalling regulator (RGS1)
Anthoceros agrestis, MapMan bin assignment (PLAZA 5.0)

Identifier: 27.9.3
Parent bin: Multi-process regulation > G-protein-dependent signalling

Genes assigned to this bin (1):
- AagrBONN_evm.TU.Sc2ySwM_117.1226
